Target: Synpr
Organism: Rattus norvegicus (translated from human by orthology)
Identifier: A0A8I5ZK40

Regulation collected from pathway and interaction resources:
1. A0A0G2JSI8 regulates transcription of Synpr [HTRIdb; PMID 20610535]